# ADM
Organism: Homo sapiens
Evidence: text mining, prediction, high-throughput screens or automatic expansion of pathway diagrams; not curated as such by hand
Identifier: P35318
Protein name: Pro-adrenomedullin

Text-mined or predicted regulation:
- MYC (Myc proto-oncogene protein) induces transcription of ADM [ExTRI, GEREDB; PMID 15192039, 9973255]
- FOSB+JUN complex induces transcription of ADM [ExTRI; PMID 19616043]
- FOSB+JUNB complex induces transcription of ADM [ExTRI; PMID 19616043]
- FOSB+JUND complex induces transcription of ADM [ExTRI; PMID 19616043]
- FOSL1+JUN complex induces transcription of ADM [ExTRI; PMID 19616043]
- FOSL1+JUNB complex induces transcription of ADM [ExTRI; PMID 19616043]
- FOSL1+JUND complex induces transcription of ADM [ExTRI; PMID 19616043]
- FOSL2+JUN complex induces transcription of ADM [ExTRI; PMID 19616043]
- FOSL2+JUNB complex induces transcription of ADM [ExTRI; PMID 19616043]
- FOSL2+JUND complex induces transcription of ADM [ExTRI; PMID 19616043]
- FOS+JUN complex induces transcription of ADM [ExTRI; PMID 19616043]
- FOS+JUNB complex induces transcription of ADM [ExTRI; PMID 19616043]
- FOS+JUND complex induces transcription of ADM [ExTRI; PMID 19616043]
- JUN complex induces transcription of ADM [ExTRI; PMID 19616043]
- JUNB complex induces transcription of ADM [ExTRI; PMID 19616043]
- JUNB+JUND complex induces transcription of ADM [ExTRI; PMID 19616043]
- JUND complex induces transcription of ADM [ExTRI; PMID 19616043]
- JUN+JUNB complex induces transcription of ADM [ExTRI; PMID 19616043]
- JUN+JUND complex induces transcription of ADM [ExTRI; PMID 19616043]
- KLF15 (Krueppel-like factor 15) induces transcription of ADM [ExTRI; PMID 19094967]
- KLF2 (Krueppel-like factor 2) induces transcription of ADM [GEREDB; PMID 16049344]
- LHX2 (LIM/homeobox protein Lhx2) induces transcription of ADM [ExTRI; PMID 18097042]
- NR3C1 (Glucocorticoid receptor) induces transcription of ADM [GEREDB; PMID 7895664]
- SP1 (Transcription factor Sp1) induces transcription of ADM [ExTRI; PMID 17719138]
- SPIC (Transcription factor Spi-C) induces transcription of ADM [ExTRI; PMID 8388865]
- Transcription factors without a cited paper, each regulates transcription of ADM: BATF, JUND, TAF1, TAF7 [ENCODE-proximal]; CEBPA, CTCF, E2F4, EGR1, FOXA1, GATA2, HNF4A, MITF, SOX2, STAT1 [PAZAR, DoRothEA confidence D]; MAX, NFYA, NFYB, TAL1, USF1 [ENCODE-distal]; TGIF2 [ReMap, DoRothEA confidence D]